EMBL GEMs Pasteurella skyensis DSM 24204, a genome-scale metabolic model of Pasteurella skyensis DSM 24204: subsystems with one or two reactions
The model file names no subsystems; reactions are grouped by the subsystem or pathway that their identifiers have in BiGG, VMH, KEGG or MetaCyc, so a group may be only a fragment of its pathway.

Nitrogen metabolism
- Dopamine + H2O + O2 => 3,4-Dihydroxyphenylacetaldehyde + Hydrogen peroxide + Ammonium in the periplasm. 4-(2-Aminoethyl)-1,2-benzenediol:oxygen oxidoreductase(deaminating)(flavin-containing) (EC 1.4.99.4), no gene assigned.
- Ubiquinol-8 [cytosol] + Nitrate [periplasm] => Ubiquinone-8 [cytosol] + H2O [periplasm] + Nitrite [periplasm]. Nitrate reductase (Ubiquinol-8), no gene assigned.

Galactose metabolism
- H2O + Lactose-6-phosphate => D-Glucose + D-Galactose 6-phosphate in the cytosol. 6-phospho-beta-galactosidase, encoded by A6B44_RS09315.
- D-Galactose 6-phosphate <=> D-Tagatose 6-phosphate in the cytosol. Galactose-6-phosphate isomerase, no gene assigned.

Propanoate metabolism
- ATP + Coenzyme A + Propionate (n-C3:0) => AMP + Propanoyl-CoA + Diphosphate in the cytosol. Acetyl-CoA synthase (propionate) (EC 6.2.1.17), no gene assigned.

Thiamine metabolism
- 5-amino-1-(5-phospho-D-ribosyl)imidazole + 2 H+ => 4-Amino-5-hydroxymethyl-2-methylpyrimidine + Glycolaldehyde + Phosphate in the cytosol. 4 amino 5 hydroxymethyl 2 methylpyrimidine synthetase, no gene assigned.

IMP Biosynthesis
- 5-amino-1-(5-phospho-D-ribosyl)imidazole + CO2 <=> 5-amino-1-(5-phospho-D-ribosyl)imidazole-4-carboxylate + H+ in the cytosol. Phosphoribosylaminoimidazole carboxylase (EC 4.1.1.21), encoded by purE.

ATP-driven transport
- ATP [cytosol] + H2O [cytosol] + L-Arginine [extracellular space] => ADP [cytosol] + L-Arginine [cytosol] + H+ [cytosol] + Phosphate [cytosol]. L-arginine transport via ABC system (EC 3.6.3.21), encoded by artP and A6B44_RS07385 and artQ and artM.

Glycine, serine and threonine metabolism
- Betaine aldehyde + H2O + Nicotinamide adenine dinucleotide => Glycine betaine + 2 H+ + Nicotinamide adenine dinucleotide - reduced in the cytosol. Betaine-aldehyde dehydrogenase (EC 1.2.1.8), encoded by betB.

Alternate Carbon and Nitrogen source, Amines and Polyamines Metabolism
- Betaine aldehyde + H2O + Nicotinamide adenine dinucleotide phosphate => Glycine betaine + 2 H+ + Nicotinamide adenine dinucleotide phosphate - reduced in the cytosol. Betaine-aldehyde dehydrogenase (EC 1.2.1.8), encoded by betB.

Butanoate metabolism
- Nicotinamide adenine dinucleotide + R R 2 3 Butanediol <=> H+ + Nicotinamide adenine dinucleotide - reduced + R Acetoin in the cytosol. R R  butanediol dehydrogenase (EC 1.1.1.4), encoded by A6B44_RS01700.
- CO2 + H2O <=> H+ + Bicarbonate in the cytosol. HCO3 equilibration reaction (EC 4.2.1.1), encoded by can (can also be spontaneous).

Cellulose Metabolism
- Phosphate + Cellobiose <=> D-Glucose 1-phosphate + D-Glucose in the cytosol. Cellobiose phosphorylase (EC 2.4.1.20), no gene assigned.

Other Amino Acid Metabolism
- Choline + Nicotinamide adenine dinucleotide => Betaine aldehyde + H+ + Nicotinamide adenine dinucleotide - reduced in the cytosol. Choline dehydrogenase (EC 1.1.1.1), encoded by betA.

Nucleotides
- CMP + CTP <=> 2 CDP in the cytosol. Adenylate kinase, encoded by adk.
- CTP + DCMP <=> CDP + DCDP in the cytosol. Adenylate kinase, encoded by adk.

Pyrimidine metabolism
- DCMP + H+ + H2O <=> DUMP + Ammonium in the cytosol. DCMP deaminase (EC 3.5.4.12), encoded by A6B44_RS07840.

Glycerolipid metabolism
- ATP + Dihydroxyacetone => ADP + Dihydroxyacetone phosphate + H+ in the cytosol. Dihydroxyacetone kinase (EC 2.7.1.29), encoded by lsrR.
- D-Glyceraldehyde + H2O + Nicotinamide adenine dinucleotide => (R)-Glycerate + 2 H+ + Nicotinamide adenine dinucleotide - reduced in the cytosol. D-Glyceraldehyde dehydrogenase (EC 1.2.1.3), encoded by A6B44_RS04730.

Fatty acid activation
- ATP + Coenzyme A + Hexadecanoate (n-C16:0) => AMP + Palmitoyl-CoA (n-C16:0CoA) + Diphosphate in the cytosol. Fatty acid  CoA ligase  hexadecanoate (EC 6.2.1.3), encoded by A6B44_RS08805.

Fructose and mannose metabolism
- D-Fructose 1-phosphate <=> Dihydroxyacetone phosphate + D-Glyceraldehyde in the cytosol. D Fructose 1 phosphate D glyceraldehyde 3 phosphate lyase (EC 4.1.2.13), encoded by lsrF.
- Nicotinamide adenine dinucleotide + D-Sorbitol => D-Fructose + H+ + Nicotinamide adenine dinucleotide - reduced in the cytosol. D sorbitol dehydrogenase  D fructose producing (EC 1.1.1.15), encoded by A6B44_RS01700.

Energy Metabolism
- 2 Fe3+ [extracellular space] + Ubiquinol [cytosol] => 2 Fe2+ [extracellular space] + 2 H+ [extracellular space] + Ubiquinone [cytosol]. Quinon:iron(III) oxidoreductase, no gene assigned.
- 2 Flavodoxin reduced + H+ + Nicotinamide adenine dinucleotide - reduced + 2 Nicotinamide adenine dinucleotide phosphate <=> 2 Flavodoxin semi oxidized + Nicotinamide adenine dinucleotide + 2 Nicotinamide adenine dinucleotide phosphate - reduced in the cytosol. Flavodoxin : nadp reductase, no gene assigned.

Starch and sucrose metabolism
- H2O + Alpha,alpha'-Trehalose 6-phosphate => D-Fructose + D-Glucose 6-phosphate in the cytosol. Beta-fructofuranosidase, encoded by A6B44_RS02465.
- H2O + Maltose 6'-phosphate => D-Glucose 6-phosphate + D-Glucose in the cytosol. Maltose 6  phosphate glucosidase (EC 3.2.1.122), encoded by A6B44_RS02465.

Glutamate metabolism
- ATP + L-Glutamate + Ammonium => ADP + L-Glutamine + H+ + Phosphate in the cytosol. Glutamine synthetase (EC 6.3.1.2), encoded by glnA.
- 2-Oxoglutarate + L-Glutamine + H+ + Nicotinamide adenine dinucleotide phosphate - reduced => 2 L-Glutamate + Nicotinamide adenine dinucleotide phosphate in the cytosol. Glutamate synthase (NADPH) (EC 1.4.1.13), encoded by gltB and A6B44_RS10120.

Putative Transporters
- 4-Aminobutanoate [cytosol] + L-Glutamate [extracellular space] <=> L-Glutamate [cytosol] + 4-Aminobutanoate [extracellular space]. 4-aminobutyrate/glutamate antiport, no gene assigned.
- H+ [extracellular space] + Phenylpropanoate [extracellular space] <=> H+ [cytosol] + Phenylpropanoate [cytosol]. 3-phenylpropionate transport via proton symport, reversible, encoded by A6B44_RS06780.

Glyoxylate Metabolism
- ATP + (R)-Glycerate => 3-Phospho-D-glycerate + ADP + H+ in the cytosol. Glycerate kinase (EC 2.7.1.31), encoded by A6B44_RS00630.

Glyoxylate and dicarboxylate metabolism
- Glycolate + O2 => Glyoxylate + Hydrogen peroxide in the cytosol. Glycolate oxidase (EC 1.1.3.15), encoded by ydiJ.
- Glyoxylate + L-Serine <=> Glycine + Hydroxypyruvate in the cytosol. Serine-glyoxilate aminotransferase (EC 2.6.1.45), no gene assigned.

Calvin cycle/Pentose phosphate pathway
- (R)-S-Lactoylglutathione <=> Reduced glutathione + Methylglyoxal in the cytosol. Glyoxalase I; Ni-dependent (EC 4.4.1.5), encoded by gloA.

Central Metabolism
- Myo-Inositol + Nicotinamide adenine dinucleotide => H+ + Nicotinamide adenine dinucleotide - reduced + 2-Inosose in the cytosol. Inositol 2-dehydrogenase (EC 1.1.1.18), encoded by A6B44_RS02925 or iolG.

Carbohydrates and related molecules
- ATP + 2-Inosose => ADP + Dihydroxyacetone phosphate + 2 H+ + Malonate semialdehyde in the cytosol. Inositol catabolic reactions  lumped, no gene assigned.
- H2O + Salicin 6-phosphate => D-Glucose 6-phosphate + 2 Hydroxymethyl phenol in the cytosol. Salicin 6 phosphate glucohydrolase (EC 3.2.1.86), encoded by A6B44_RS02465.

Nucleotide Metabolism
- H+ + H2O + 5-Methylcytosine <=> Ammonium + Thymine in the cytosol. 5-Methylcytosine aminohydrolase (EC 3.5.4.1), encoded by tadA.

Polyprenyl Metabolism
- 2-C-methyl-D-erythritol 2,4-cyclodiphosphate + H+ => 1-hydroxy-2-methyl-2-(E)-butenyl 4-diphosphate + H2O in the cytosol. 2C-methyl-D-erythritol 2,4 cyclodiphosphate dehydratase, encoded by ispG.

Inositol phosphate metabolism
- D-Glucose 6-phosphate => 1D-myo-Inositol 1-phosphate in the cytosol. Myo Inositol 1 phosphate synthase (EC 5.5.1.4), no gene assigned.

Inositol Metabolism
- Coenzyme A + Malonate semialdehyde + Nicotinamide adenine dinucleotide => Acetyl-CoA + CO2 + Nicotinamide adenine dinucleotide - reduced in the cytosol. Methylmalonate-semialdehyde dehydrogenase (malonic semialdehyde) (EC 1.2.1.27), encoded by A6B44_RS02955.

Biomass and maintenance functions
- ATP + H2O => ADP + H+ + Phosphate in the cytosol. Nucleoside-triphosphatase (ATP) (EC 3.6.4.9), encoded by ftsH or hscA or rsgA.
- ATP + H2O => ADP + H+ + Phosphate in the cytosol. ATP maintenance requirement (EC 3.6.1.15, 3.6.1.3, 3.6.1.5), spontaneous (no gene).

Aromatic Acid Breakdown
- Phenylacetic acid [extracellular space] <=> Phenylacetic acid [periplasm]. Phenylacetic acid transport via outer membrane porin, encoded by mak.

Histidine metabolism
- ATP + Alpha-D-Ribose 5-phosphate <=> AMP + H+ + 5-Phospho-alpha-D-ribose 1-diphosphate in the cytosol. Phosphoribosylpyrophosphate synthetase (EC 2.7.6.1), encoded by A6B44_RS05785.

Alternate Carbon source
- H2O + Raffinose => D-Fructose + Melibiose in the periplasm. Raffinose hydrolase (EC 3.2.1.26), no gene assigned.

Pentose and glucuronate interconversions
- H+ [extracellular space] + Ribitol [extracellular space] => H+ [cytosol] + Ribitol [cytosol]. Ribitol transport in via proton symporter, no gene assigned.
- Nicotinamide adenine dinucleotide + Ribitol <=> H+ + Nicotinamide adenine dinucleotide - reduced + D-Ribulose in the cytosol. Ribitol dehydrogenase (EC 1.1.1.56), encoded by A6B44_RS01685.

Amino acids and related molecules
- H2O + S-Ribosyl-L-homocysteine => L-Homocysteine + D-Ribose in the cytosol. 5 deoxyribos 5 ylhomocysteinase (EC 4.4.1.21), no gene assigned.
- L-Cysteine + H2O => H+ + Hydrogen sulfide + Ammonium + Pyruvate in the cytosol. Tryptophanase  L cysteine (EC 4.4.1.1, 4.4.1.28, 4.4.1.8), encoded by A6B44_RS00620.

Secondary transporters
- H+ [extracellular space] + D-Sorbitol [extracellular space] => H+ [cytosol] + D-Sorbitol [cytosol]. D sorbitol transport in via proton symport, no gene assigned.

SUCC transport
- ATP [cytosol] + H2O [cytosol] + Succinate [extracellular space] => ADP [cytosol] + H+ [cytosol] + Phosphate [cytosol] + Succinate [cytosol]. Succinate transport via ABC system, encoded by A6B44_RS10645.

FUM transport
- Succinate [cytosol] + Fumarate [extracellular space] <=> Fumarate [cytosol] + Succinate [extracellular space]. Succinate:fumarate antiporter, encoded by dcuC.

Phosphate and sulfur
- 4 H+ + 3 Nicotinamide adenine dinucleotide phosphate - reduced + Sulfite => 3 H2O + Hydrogen sulfide + 3 Nicotinamide adenine dinucleotide phosphate in the cytosol. Sulfite reductase  NADPH2 (EC 1.8.1.2), encoded by mioC.

Cofactor and Prosthetic Group Metabolism
- Hydrogen peroxide + Reduced thioredoxin => 2 H2O + Oxidized thioredoxin in the cytosol. Hydrogen peroxide reductase (thioredoxin) (EC 1.11.1.16), encoded by trxA and bcp.

Glycine, serine, alanine, and threonine metabolism
- L-Allo-threonine => Acetaldehyde + Glycine in the cytosol. L-allo-Threonine Aldolase (EC 4.1.2.5), encoded by WP_090921584.1 or glyA.
- L-Threonine => Acetaldehyde + Glycine in the cytosol. Threonine aldolase (EC 4.1.2.5), encoded by WP_090921584.1 or glyA.